Glycolysis in Alloalcanivorax dieselolei B5

Class: Carbohydrate degradation. Proteins placed by automatic annotation (unreviewed entries).

Sub-pathway: D-glyceraldehyde 3-phosphate and glycerone phosphate from D-glucose
Step 2 of 4: glucose-6-phosphate isomerase (EC 5.3.1.9). Genes: pgi (B5T_01748, K0CC03)
  alpha-D-glucose 6-phosphate = beta-D-fructose 6-phosphate [RHEA:11816]
Step 3 of 4: diphosphate--fructose-6-phosphate 1-phosphotransferase (EC 2.7.1.90). Genes: pfkA (B5T_01043, K0CCD8)
  beta-D-fructose 6-phosphate + diphosphate = beta-D-fructose 1,6-bisphosphate + phosphate + H(+) [RHEA:13613]
Step 4 of 4: fructose-bisphosphate aldolase (EC 4.1.2.13). Genes: fda (B5T_00266, K0C7M7)
  beta-D-fructose 1,6-bisphosphate = D-glyceraldehyde 3-phosphate + dihydroxyacetone phosphate [RHEA:14729]

Sub-pathway: D-glyceraldehyde 3-phosphate from glycerone phosphate
Step 1 of 1: triose-phosphate isomerase (EC 5.3.1.1). Genes: tpiA (B5T_03862, K0CEW0)
  D-glyceraldehyde 3-phosphate = dihydroxyacetone phosphate [RHEA:18585]

Sub-pathway: pyruvate from D-glyceraldehyde 3-phosphate
Step 2 of 5: phosphoglycerate kinase (EC 2.7.2.3). Genes: pgk (B5T_00265, K0C9Y5)
  (2R)-3-phosphoglycerate + ATP = (2R)-3-phospho-glyceroyl phosphate + ADP [RHEA:14801]
Step 3 of 5: phosphoglycerate mutase (2,3-diphosphoglycerate-dependent) (EC 5.4.2.11); phosphoglycerate mutase (2,3-diphosphoglycerate-independent) (EC 5.4.2.12). Genes: gpm (B5T_03000, K0CF79)
  (2R)-2-phosphoglycerate = (2R)-3-phosphoglycerate [RHEA:15901]
Step 4 of 5: phosphopyruvate hydratase (EC 4.2.1.11). Genes: eno (B5T_01943, K0CEX1)
  (2R)-2-phosphoglycerate = phosphoenolpyruvate + H2O [RHEA:10164]
